Citrate cycle (TCA cycle) - Mycoplasmopsis californica ST-6
KEGG pathway mcr00020
Organism: Mycoplasmopsis californica ST-6 (Prokaryotes > Bacteria > Mycoplasmatota > Mycoplasmopsis)
Projected from a reference pathway through KEGG orthologs, so not all of it need apply to this organism.
Class: Metabolism > Carbohydrate metabolism

Pyruvate oxidation, pyruvate => acetyl-CoA (module M00307, complete in this genome):
1. Pyruvate + Thiamin diphosphate => 2-(alpha-Hydroxyethyl)thiamine diphosphate. Pyruvate + Thiamin diphosphate <=> 2-(alpha-Hydroxyethyl)thiamine diphosphate + CO2 (R00014, EC 1.2.4.1). Catalysed by pyruvate dehydrogenase E1 component subunit alpha: pdhA (MCFN_03280); pyruvate dehydrogenase E1 component subunit beta: pdhB (MCFN_03285).
2. 2-(alpha-Hydroxyethyl)thiamine diphosphate + Enzyme N6-(lipoyl)lysine <=> [Dihydrolipoyllysine-residue acetyltransferase] S-acetyldihydrolipoyllysine + Thiamin diphosphate (R03270, EC 1.2.4.1). Catalysed by pyruvate dehydrogenase E1 component subunit alpha: pdhA; pyruvate dehydrogenase E1 component subunit beta: pdhB.
3. [Dihydrolipoyllysine-residue acetyltransferase] S-acetyldihydrolipoyllysine <=> Acetyl-CoA + Enzyme N6-(dihydrolipoyl)lysine. Acetyl-CoA + Enzyme N6-(dihydrolipoyl)lysine <=> CoA + [Dihydrolipoyllysine-residue acetyltransferase] S-acetyldihydrolipoyllysine (R02569, EC 2.3.1.12). Catalysed by pyruvate dehydrogenase E2 component (dihydrolipoyllysine-residue acetyltransferase): pdhC (MCFN_00160).
- Alternative to steps 1-3: Pyruvate => Acetyl-CoA. Pyruvate + CoA + NAD+ <=> Acetyl-CoA + CO2 + NADH + H+ (R00209, EC 1.2.1.104). Catalysed by pyruvate dehydrogenase E1 component subunit alpha: pdhA; pyruvate dehydrogenase E1 component subunit beta: pdhB; dihydrolipoyl dehydrogenase: pdhD (MCFN_00115), MCFN_01240; pyruvate dehydrogenase E2 component (dihydrolipoyllysine-residue acetyltransferase): pdhC.
4. Enzyme N6-(dihydrolipoyl)lysine <=> Enzyme N6-(lipoyl)lysine. Enzyme N6-(dihydrolipoyl)lysine + NAD+ <=> Enzyme N6-(lipoyl)lysine + NADH + H+ (R07618, EC 1.8.1.4). Catalysed by dihydrolipoyl dehydrogenase: pdhD, MCFN_01240.

Modules complete in this genome:
- Pyruvate oxidation, pyruvate => acetyl-CoA (M00307)
